# Folate biosynthesis - Anaplasma phagocytophilum HZ
KEGG pathway aph00790
Organism: Anaplasma phagocytophilum HZ (Prokaryotes > Bacteria > Alphaproteobacteria > Anaplasma)
The steps and any description are KEGG's general ones. This genome's genes are matched to them by orthology.
Class: Metabolism > Metabolism of cofactors and vitamins

[Tetrahydrofolate biosynthesis, GTP => THF (module M00126, partly present)]
Step 1: GTP => Formamidopyrimidine nucleoside triphosphate. GTP + H2O <=> Formamidopyrimidine nucleoside triphosphate (R00428, EC 3.5.4.16). Catalysed by GTP cyclohydrolase IA: APH_0814, folE (APH_0706).
Step 2: Formamidopyrimidine nucleoside triphosphate => 2,5-Diaminopyrimidine nucleoside triphosphate. Formamidopyrimidine nucleoside triphosphate + H2O <=> 2,5-Diaminopyrimidine nucleoside triphosphate + Formate (R05046, EC 3.5.4.16). Catalysed by GTP cyclohydrolase IA: APH_0814, folE.
Step 3: 2,5-Diaminopyrimidine nucleoside triphosphate <=> 2,5-Diamino-6-(5'-triphosphoryl-3',4'-trihydroxy-2'-oxopentyl)-amino-4-oxopyrimidine (R05048, EC 3.5.4.16). Catalysed by GTP cyclohydrolase IA: APH_0814, folE.
Step 4: 2,5-Diamino-6-(5'-triphosphoryl-3',4'-trihydroxy-2'-oxopentyl)-amino-4-oxopyrimidine => 7,8-Dihydroneopterin 3'-triphosphate. 7,8-Dihydroneopterin 3'-triphosphate + H2O <=> 2,5-Diamino-6-(5'-triphosphoryl-3',4'-trihydroxy-2'-oxopentyl)-amino-4-oxopyrimidine (R04639, EC 3.5.4.16). Catalysed by GTP cyclohydrolase IA: APH_0814, folE.
Step 5: 7,8-Dihydroneopterin 3'-triphosphate => Dihydroneopterin phosphate. Reaction R04638. No gene is listed for this step.
Step 6: Dihydroneopterin phosphate => 7,8-Dihydroneopterin. Reaction R04621. No gene is listed for this step.
Step 7: 7,8-Dihydroneopterin => 6-(Hydroxymethyl)-7,8-dihydropterin. 7,8-Dihydroneopterin <=> Glycolaldehyde + 6-(Hydroxymethyl)-7,8-dihydropterin (R03504, EC 4.1.2.25). Catalysed by 7,8-dihydroneopterin aldolase/epimerase/oxygenase: folB (APH_0628).
Step 8: 6-(Hydroxymethyl)-7,8-dihydropterin => 6-Hydroxymethyl-7,8-dihydropterin diphosphate. ATP + 6-(Hydroxymethyl)-7,8-dihydropterin <=> AMP + 6-Hydroxymethyl-7,8-dihydropterin diphosphate (R03503, EC 2.7.6.3). Catalysed by 2-amino-4-hydroxy-6-hydroxymethyldihydropteridine diphosphokinase: folK (APH_0212).
Step 9: From the product of step 7: 6-(Hydroxymethyl)-7,8-dihydropterin => Dihydropteroate. 6-(Hydroxymethyl)-7,8-dihydropterin + 4-Aminobenzoate <=> Dihydropteroate + H2O (R03066, EC 2.5.1.15). Catalysed by dihydropteroate synthase: folP (APH_0254).
Step 10: From the product of step 8: 6-Hydroxymethyl-7,8-dihydropterin diphosphate => Dihydropteroate. 6-Hydroxymethyl-7,8-dihydropterin diphosphate + 4-Aminobenzoate <=> Diphosphate + Dihydropteroate (R03067, EC 2.5.1.15). Catalysed by dihydropteroate synthase: folP.
Step 11: Dihydropteroate => Dihydrofolate. ATP + Dihydropteroate + L-Glutamate <=> ADP + Orthophosphate + Dihydrofolate (R02237, EC 6.3.2.12, 6.3.2.17). Catalysed by dihydrofolate synthase / folylpolyglutamate synthase: folC (APH_0747).
Step 12: Dihydrofolate <=> Tetrahydrofolate. Reaction R00936 or R00939. No gene is listed for this step.

[Further reactions]
GTP => 2,5-Diamino-6-(5-phospho-D-ribosylamino)pyrimidin-4(3H)-one. GTP + 4 H2O <=> Formate + 2,5-Diamino-6-(5-phospho-D-ribosylamino)pyrimidin-4(3H)-one + 2 Orthophosphate (R00425, EC 3.5.4.25). Catalysed by GTP cyclohydrolase II: ribA (APH_1314), APH_1319.
7,8-Dihydroneopterin => 7,8-Dihydroxanthopterin. 7,8-Dihydroneopterin + Oxygen <=> 7,8-Dihydroxanthopterin + Formate + Glycolaldehyde (R11037, EC 1.13.11.81). Catalysed by 7,8-dihydroneopterin aldolase/epimerase/oxygenase: folB.
7,8-Dihydroneopterin <=> 7,8-Dihydromonapterin (R11073, EC 5.1.99.8). Catalysed by 7,8-dihydroneopterin aldolase/epimerase/oxygenase: folB.
Tetrahydrofolate <=> THF-L-glutamate. ATP + Tetrahydrofolate + L-Glutamate <=> ADP + Orthophosphate + THF-L-glutamate (R00942, EC 6.3.2.17). Catalysed by dihydrofolate synthase / folylpolyglutamate synthase: folC.
THF-polyglutamate <=> THF-polyglutamate. ATP + THF-polyglutamate(n) + L-Glutamate <=> ADP + Orthophosphate + THF-polyglutamate(n+1) (R04241, EC 6.3.2.17). Catalysed by dihydrofolate synthase / folylpolyglutamate synthase: folC.
